Carotenoid biosynthesis - Nitrosospira sp. NRS527
KEGG pathway niz00906
Organism: Nitrosospira sp. NRS527 (Prokaryotes > Bacteria > Betaproteobacteria > Nitrosospira)
Projected from a reference pathway through KEGG orthologs, so not all of it need apply to this organism.
Class: Metabolism > Metabolism of terpenoids and polyketides

## Reactions
* Geranylgeranyl diphosphate => Prephytoene diphosphate. 2 Geranylgeranyl diphosphate <=> Diphosphate + Prephytoene diphosphate (R02065, EC 2.5.1.32). Catalysed by 15-cis-phytoene synthase: NNRS527_02523.
* Prephytoene diphosphate => 15-cis-Phytoene. Prephytoene diphosphate <=> Diphosphate + 15-cis-Phytoene (R04218, EC 2.5.1.32). Catalysed by 15-cis-phytoene synthase: NNRS527_02523.
* Prephytoene diphosphate => 15-cis-Phytoene. Prephytoene diphosphate <=> all-trans-Phytoene + Diphosphate (R07270, EC 2.5.1.32). Catalysed by 15-cis-phytoene synthase: NNRS527_02523.
